Glucosinolate biosynthesis in Arsenicicoccus cauae
Subsystem of 2663847.3 (emmamglass/ProbioticsAndWomensHealth), a genome-scale metabolic model of Arsenicicoccus cauae. It holds 6 reactions and 1 gene.
The model file names no subsystems; reactions are grouped by the subsystem or pathway that their identifiers have in BiGG, VMH, KEGG or MetaCyc, so a group may be only a fragment of its pathway.
Gene identifiers with a prefix, such as ars:ADJ73_15170, appear to be sequence matches in KEGG and can belong to other species.

reaction | equation | compartment | EC | gene rule | PMID
2-(2'-methylthio)ethylmalate hydroxymutase | 2-(2'-Methylthio)ethylmalate <-> 3-(2'-Methylthio)ethylmalate | cytosol | 5.4.4.- | ars:ADJ73_15170 | -
2-(3'-methylthio)heptylmalate hydroxymutase | 2-(7'-Methylthio)heptylmalate <-> 3-(7'-Methylthio)heptylmalate | cytosol | 5.4.4.- | ars:ADJ73_15170 | -
2-(3'-methylthio)butylmalate hydroxymutase | 2-(4'-Methylthio)butylmalate <-> 3-(4'-Methylthio)butylmalate | cytosol | 5.4.4.- | ars:ADJ73_15170 | -
2-(3'-methylthio)pentylmalate hydroxymutase | 2-(5'-Methylthio)pentylmalate <-> 3-(5'-Methylthio)pentylmalate | cytosol | 5.4.4.- | ars:ADJ73_15170 | -
2-(3'-methylthio)hexylmalate hydroxymutase | 2-(6'-Methylthio)hexylmalate <-> 3-(6'-Methylthio)hexylmalate | cytosol | 5.4.4.- | ars:ADJ73_15170 | -
2-(3'-methylthio)propylmalate hydroxymutase | 2-(3'-Methylthio)propylmalate <-> 3-(3'-Methylthio)propylmalate | cytosol | 5.4.4.- | ars:ADJ73_15170 | -